Peptidoglycan biosynthesis in Erwinia mallotivora

Class: Cell wall biogenesis. Proteins placed by automatic annotation (unreviewed entries).

Member: D-alanine--D-alanine ligase (EC 6.3.2.4). Genes: ddl (BG55_08635, A0A014M1X8)
  2 D-alanine + ATP = D-alanyl-D-alanine + ADP + phosphate + H(+) [RHEA:11224]
Member: UDP-N-acetylmuramate dehydrogenase (EC 1.3.1.98). Genes: murB (BG55_00920, A0A014Q291)
  UDP-N-acetyl-alpha-D-muramate + NADP(+) = UDP-N-acetyl-3-O-(1-carboxyvinyl)-alpha-D-glucosamine + NADPH + H(+) [RHEA:12248]
Member: glutamate racemase (EC 5.1.1.3). Genes: murI (BG55_06045, A0A014MED8)
  L-glutamate = D-glutamate [RHEA:12813]
Member: UDP-N-acetylmuramoyl-L-alanine--D-glutamate ligase (EC 6.3.2.9). Genes: murD (BG55_08655, A0A014NPU3)
  UDP-N-acetyl-alpha-D-muramoyl-L-alanine + D-glutamate + ATP = UDP-N-acetyl-alpha-D-muramoyl-L-alanyl-D-glutamate + ADP + phosphate + H(+) [RHEA:16429]
Member: UDP-N-acetylglucosamine 1-carboxyvinyltransferase (EC 2.5.1.7). Genes: murA (BG55_09640, A0A014MBG3)
  phosphoenolpyruvate + UDP-N-acetyl-alpha-D-glucosamine = UDP-N-acetyl-3-O-(1-carboxyvinyl)-alpha-D-glucosamine + phosphate [RHEA:18681]
Member: UDP-N-acetylmuramate--L-alanine ligase (EC 6.3.2.8). Genes: murC (BG55_08640, A0A014PY11)
  UDP-N-acetyl-alpha-D-muramate + L-alanine + ATP = UDP-N-acetyl-alpha-D-muramoyl-L-alanine + ADP + phosphate + H(+) [RHEA:23372]
Member: UDP-N-acetylmuramoyl-L-alanyl-D-glutamate--2,6-diaminopimelate ligase (EC 6.3.2.13). Genes: murE (BG55_08670, A0A014N8X2)
  UDP-N-acetyl-alpha-D-muramoyl-L-alanyl-D-glutamate + meso-2,6-diaminopimelate + ATP = UDP-N-acetyl-alpha-D-muramoyl-L-alanyl-gamma-D-glutamyl-meso-2,6-diaminopimelate + ADP + phosphate + H(+) [RHEA:23676]
Member: peptidoglycan glycosyltransferase (EC 2.4.99.28). Genes: mtgA (BG55_09550, A0A014M0S6), ftsW (BG55_08650, A0A014MCN5), mrdB (BG55_22515, A0A014N2E7), mrcB (BG55_11145, A0A014N8J2), mrcA (BG55_05050, A0A014PZZ1)
  [GlcNAc-(1->4)-Mur2Ac(oyl-L-Ala-gamma-D-Glu-L-Lys-D-Ala-D-Ala)](n)-di-trans,octa-cis-undecaprenyl diphosphate + beta-D-GlcNAc-(1->4)-Mur2Ac(oyl-L-Ala-gamma-D-Glu-L-Lys-D-Ala-D-Ala)-di-trans,octa-cis-undecaprenyl diphosphate = [GlcNAc-(1->4)-Mur2Ac(oyl-L-Ala-gamma-D-Glu-L-Lys-D-Ala-D-Ala)](n+1)-di-trans,octa-cis-undecaprenyl diphosphate + di-trans,octa-cis-undecaprenyl diphosphate + H(+) [RHEA:23708]
Member: UDP-N-acetylmuramoyl-tripeptide--D-alanyl-D-alanine ligase (EC 6.3.2.10). Genes: murF (BG55_08665, A0A014PY14)
  D-alanyl-D-alanine + UDP-N-acetyl-alpha-D-muramoyl-L-alanyl-gamma-D-glutamyl-meso-2,6-diaminopimelate + ATP = UDP-N-acetyl-alpha-D-muramoyl-L-alanyl-gamma-D-glutamyl-meso-2,6-diaminopimeloyl-D-alanyl-D-alanine + ADP + phosphate + H(+) [RHEA:28374]
Member: phospho-N-acetylmuramoyl-pentapeptide-transferase (EC 2.7.8.13). Genes: mraY (BG55_08660, A0A014M1Y1)
  UDP-N-acetyl-alpha-D-muramoyl-L-alanyl-gamma-D-glutamyl-meso-2,6-diaminopimeloyl-D-alanyl-D-alanine + di-trans,octa-cis-undecaprenyl phosphate = di-trans,octa-cis-undecaprenyl diphospho-N-acetyl-alpha-D-muramoyl-L-alanyl-D-glutamyl-meso-2,6-diaminopimeloyl-D-alanyl-D-alanine + UMP [RHEA:28386]
Member: undecaprenyldiphospho-muramoylpentapeptide beta-N-acetylglucosaminyltransferase (EC 2.4.1.227). Genes: murG (BG55_08645, A0A014N8W9)
  di-trans,octa-cis-undecaprenyl diphospho-N-acetyl-alpha-D-muramoyl-L-alanyl-D-glutamyl-meso-2,6-diaminopimeloyl-D-alanyl-D-alanine + UDP-N-acetyl-alpha-D-glucosamine = di-trans,octa-cis-undecaprenyl diphospho-[N-acetyl-alpha-D-glucosaminyl-(1->4)]-N-acetyl-alpha-D-muramoyl-L-alanyl-D-glutamyl-meso-2,6-diaminopimeloyl-D-alanyl-D-alanine + UDP + H(+) [RHEA:31227]
Other members. Genes: BG55_21060 (A0A014LW01), mrdA (BG55_10725, A0A014M1A7), BG55_21820 (A0A014M5Y0), murJ (BG55_16030, A0A014M956), ftsI (BG55_15000, A0A014MA99), ftsI (BG55_08675, A0A014MCN9), BG55_22525 (A0A014NIF4), BG55_06070 (A0A014NR64), BG55_02090 (A0A014NTF0), mrdA (BG55_22510, A0A014PRR2), BG55_21470 (A0A014PSE6)
